Glycine biosynthesis in Moraxella caviae

Class: Amino-acid biosynthesis. Proteins placed by automatic annotation (unreviewed entries).

Sub-pathway: glycine from L-serine
Step 1 of 1: glycine hydroxymethyltransferase (EC 2.1.2.1). Genes: glyA (B0181_06830, A0A1T0A0Y6)
  (6R)-5,10-methylene-5,6,7,8-tetrahydrofolate + glycine + H2O = (6S)-5,6,7,8-tetrahydrofolate + L-serine [RHEA:15481]
